Organism: Malus domestica
Source: MapMan bin assignment (PLAZA 5.0)

Regulatory protein (5):
MD04G1029400, MD04G1030300, MD16G1158100, MD13G1278500, MD04G1030000

Regulatory protein (17):
MD16G1159300, MD17G1064300, MD03G1209900, MD14G1215000, MD08G1239300, MD14G1214900, MD05G1114600, MD15G1430900, MD17G1064200, MD09G1072800, MD09G1072900, MD13G1159600, MD10G1315500, MD11G1224600, MD06G1203700, MD06G1203800, MD14G1214800

Regulatory protein (4):
MD02G1296800, MD07G1027100, MD12G1085800, MD14G1080900

MapMan bin: Cell wall organisation > cellulose > cellulose-hemicellulose network assembly
Identifier: 21.1.2
Parent bin: Cell wall organisation > cellulose
Child terms with annotated genes: Cell wall organisation > cellulose > cellulose-hemicellulose network assembly > regulatory protein (CTL) (5); Cell wall organisation > cellulose > cellulose-hemicellulose network assembly > regulatory protein (COB) (17); Cell wall organisation > cellulose > cellulose-hemicellulose network assembly > regulatory protein (KOBITO) (4)
